Phospholipid metabolism in Geodermatophilus sabuli

Class: Lipid metabolism. Proteins placed by automatic annotation (unreviewed entries).

Other members. Genes: SAMN06893097_104121 (A0A285EBQ0), SAMN06893097_108275 (A0A285EFK9), pgsA (GCU56_04900, A0A7K3VX72), GCU56_02185 (A0A7K3VXU1)
